Reactions with no subsystem in Rickettsia slovaca (strain 13-B) (part 3 of 3)
Subsystem of Path2Models BMID000000140482, a genome-scale metabolic model of Rickettsia slovaca (strain 13-B). It holds 345 reactions and 172 genes.

reaction | equation | compartment | EC | gene rule | PMID
MNXR36778_i | a 3-oxo-cis-vaccenoyl-[acp] + CO(2) + holo-[acyl-carrier protein] <=> a palmitoleoyl-[acp] + a malonyl-[acp] | intracellular | 2.3.1.179 | - | -
RXN3O-1803 | a palmitoyl-[acp] + a malonyl-[acp] <=> a 3-oxo-stearoyl-[acp] + CO(2) + holo-[acyl-carrier protein] | intracellular | - | - | -
MNXR63788_i | H(+) + a palmitoyl-[acp] + malonyl-CoA <=> a 3-oxo-stearoyl-[acp] + CoA + CO(2) | intracellular | 2.3.1.41 | - | -
MNXR20389_i | glycine + a [glycine-cleavage complex H protein] N6-lipoyl-L-lysine <=> a [glycine-cleavage complex H protein] N6-aminomethyldihydrolipoyl-L-lysine + CO(2) | intracellular | 1.4.4.2 | - | -
MNXR23864_i | H(+) + NADPH + a 3-oxo-hexanoyl-[acp] <=> an (R)-3-hydroxyhexanoyl-[acp] + NADP(+) | intracellular | 1.1.1.100 | - | -
MNXR23865_i | H2O + a trans hex-2-enoyl-[acp] <=> an (R)-3-hydroxyhexanoyl-[acp] | intracellular | 4.2.1.59 | - | -
MNXR64086_i | H(+) + a cis-delta17-3-oxo-C36:1-[acp] + NADPH <=> a cis-delta17-3-hydroxyC36:1-[acp] + NADP(+) | intracellular | 1.1.1.100 | - | -
MNXR62733_i | H(+) + NADPH + 3-oxo-eicosatrienoyl-CoA <=> NADP(+) + 3-hydroxy-eicosatrienoyl-CoA | intracellular | 1.1.1.100 | MetaCyc_GJCO_1146_MONOMER | -
MNXR23861_i | H(+) + NADPH + an acetoacetyl-[acp] <=> NADP(+) + a (R)-3-hydroxybutanoyl-[acp] | intracellular | 1.1.1.100 | MetaCyc_GJCO_1146_MONOMER | -
MNXR20006_i | H2O + a crotonyl-[acp] <=> a (R)-3-hydroxybutanoyl-[acp] | intracellular | 4.2.1.59 | - | -
MNXR52112_i | succinate(2-) + a menaquinone <=> a menaquinol + fumarate(2-) | intracellular | 1.3.5.4 | MetaCyc_GJCO_71_MONOMER | -
MNXR63934_i | protoporphyrinogen(2-) + 3 a menaquinone <=> 3 a menaquinol + Protoporphyrin | intracellular | 1.3.5.3 | - | -
MNXR52452_i | a menaquinol + oxaloacetate <=> a menaquinone + (S)-malate | intracellular | 1.1.5.4 | - | -
MNXR37177_i | a quinone + (S)-malate <=> a quinol + oxaloacetate | intracellular | 1.1.5.4 | MetaCyc_GJCO_518_MONOMER | -
MNXR55552_i | H(+) + guanosine 3',5'-bis(diphosphate) + AMP <=> ATP + GDP(2-) | intracellular | 2.7.6.5 | - | -
Itaconate:CoA ligase (GDP-forming) | H(+) + CoA + itaconate(2-) + GTP <=> itaconyl-CoA(5-) + GDP(2-) + phosphate | intracellular | 6.2.1.4 | MetaCyc_GJCO_598_MONOMER or MetaCyc_GJCO_599_MONOMER | -
MNXR63988_i | H2O + dGDP + an oxidized NrdH glutaredoxin-like protein <=> GDP(2-) + a reduced NrdH glutaredoxin-like protein | intracellular | 1.17.4.- | - | -
MNXR62119_i | CDP + an oxidized NrdH glutaredoxin-like protein <=> H2O + dCDP + a reduced NrdH glutaredoxin-like protein | intracellular | 1.17.4.- | - | -
MNXR63986_i | UDP + a reduced NrdH glutaredoxin-like protein <=> H2O + dUDP + an oxidized NrdH glutaredoxin-like protein | intracellular | 1.17.4.- | - | -
MNXR63987_i | H2O + dADP + an oxidized NrdH glutaredoxin-like protein <=> ADP + a reduced NrdH glutaredoxin-like protein | intracellular | 1.17.4.- | - | -
MNXR1632_i | H(+) + S-adenosyl-L-homocysteine + ubiquinol-8 <=> S-adenosyl-L-methionine + 3-demethylubiquinol-8 | intracellular | 2.1.1.64 | MetaCyc_GJCO_944_MONOMER | -
MNXR49860_i | H(+) + S-adenosyl-L-homocysteine + 5'-deoxyadenosine + L-methionine zwitterion + an unsulfurated sulfur acceptor + 2-methylthio-N-6-isopentyl adenosine-37 tRNA <=> 2 S-adenosyl-L-methionine + N-6-isopentyl adenosine-37 tRNA + S-sulfanyl-[acceptor] | intracellular | 2.8.1.- | MetaCyc_GJCO_171_MONOMER or MetaCyc_GJCO_1205_MONOMER | -
MNXR57541_i | H(+) + S-adenosyl-L-homocysteine + N1-methylguanine9 in tRNA <=> guanine9 in tRNA + S-adenosyl-L-methionine | intracellular | 2.1.1.221 | MetaCyc_GJCO_153_MONOMER | -
MNXR57540_i | H(+) + S-adenosyl-L-homocysteine + N1-methylguanine37 in tRNA <=> guanine37 in tRNA + S-adenosyl-L-methionine | intracellular | 2.1.1.228 | MetaCyc_GJCO_153_MONOMER | -
MNXR23690_i | H(+) + menaquinone-7 + S-adenosyl-L-homocysteine <=> demethylmenaquinone-7 + S-adenosyl-L-methionine | intracellular | 2.1.1.163 | MetaCyc_GJCO_1021_MONOMER | -
MNXR23710_i | H(+) + S-adenosyl-L-homocysteine + menaquinol-6 <=> S-adenosyl-L-methionine + demethylmenaquinol-6 | intracellular | 2.1.1.163 | MetaCyc_GJCO_1021_MONOMER | -
MNXR710_i | H(+) + S-adenosyl-L-homocysteine + menaquinol-8 <=> S-adenosyl-L-methionine + 2-demethylmenaquinol-8 | intracellular | 2.1.1.163 | MetaCyc_GJCO_1021_MONOMER | -
S-adenosyl-L-methionine:tRNA 5-methylaminomethyl-2-thiouridine methyltransferase | H(+) + S-adenosyl-L-homocysteine + tRNA containing 5-methylaminomethyl-2-thiouridylate <=> S-adenosyl-L-methionine + a tRNA containing 5-aminomethyl-2-thiouridine | intracellular | 2.1.1.61 | MetaCyc_GJCO_411_MONOMER | -
MNXR24120_i | 2 H(+) + an epoxyqueuosine34 in tRNA + adenine + L-methionine zwitterion <=> a 7-aminomethyl-7-deazaguanosine34 in tRNA + S-adenosyl-L-methionine | intracellular | 2.4.99.17 | MetaCyc_GJCO_280_MONOMER | -
MNXR63854_i | 7-ammoniomethyl-7-deazaguanine + a guanine34 in tRNA <=> a 7-aminomethyl-7-deazaguanosine34 in tRNA + guanine | intracellular | 2.4.2.29 | MetaCyc_GJCO_1075_MONOMER | -
MNXR20176_i | a biotinylated [BCCP monomer] + diphosphate(3-) + AMP <=> a [biotin-carboxyl-carrier protein monomer] + ATP + biotin | intracellular | 6.3.4.15 | MetaCyc_GJCO_675_MONOMER or MetaCyc_GJCO_680_MONOMER | -
Biotin:apo-[propionyl-CoA:carbon-dioxide ligase (ADP-forming)] | diphosphate(3-) + AMP + [propionyl-CoA:carbon-dioxide ligase (ADP-forming)] <=> apo-[propionyl-CoA:carbon-dioxide ligase (ADP-forming)] + ATP + biotin | intracellular | 6.3.4.10 | MetaCyc_GJCO_675_MONOMER | -
MNXR20058_i | diphosphate(3-) + AMP + [methylmalonyl-CoA:pyruvate carboxytransferase] <=> a apo-[methylmalonyl-CoA:pyruvate carboxytransferase] + ATP + biotin | intracellular | 6.3.4.9 | MetaCyc_GJCO_675_MONOMER | -
MNXR61939_i | H(+) + H(+) + a dolichyl phosphate + CDP <=> CTP(3-) + a dolichol | intracellular | 2.7.1.108 | MetaCyc_GJCO_1279_MONOMER | -
MNXR22557_i | pyruvate + hydroxylamine <=> H2O + pyruvate oxime | intracellular | - | - | -
MNXR24255_i | beta-D-ribose <=> aldehydo-D-ribose | intracellular | - | - | -
MNXR5507_i | H2O + cytidine <=> aldehydo-D-ribose + cytosine | intracellular | 3.2.2.- | - | -
MNXR6175_i | H2O + uridine <=> uracil + aldehydo-D-ribose | intracellular | 3.2.2.3 | - | -
MNXR24137_i | uracil + an AP(apurinic or apyrimidinic) site created by glycosylic bond cleavage <=> a DNA with uracil | intracellular | 3.2.2.27 | MetaCyc_GJCO_1260_MONOMER | -
MNXR37313_i | beta-D-glucose 1-phosphate(2-) <=> alpha-D-glucose 1-phosphate(2-) | intracellular | - | - | -
MNXR61744_i | H2O + a protein with N-terminal methionine <=> L-methionine zwitterion + a peptide | intracellular | 3.4.11.18 | MetaCyc_GJCO_1228_MONOMER | -
MNXR61809_i | H2O + a O-sialoglycoprotein <=> a peptide | intracellular | 3.4.24.57 | MetaCyc_GJCO_61_MONOMER | -
MNXR61742_i | protein polypeptide chain <=> a peptide | intracellular | 3.4.11.15, 3.4.11.20, 3.4.11.21, 3.4.11.3, 3.4.11.6, 3.4.18.1, 3.4.21.-, 3.4.21.1, 3.4.21.10, 3.4.21.100, 3.4.21.102, 3.4.21.103, 3.4.21.106, 3.4.21.107, 3.4.21.108, 3.4.21.109, 3.4.21.112, 3.4.21.117, 3.4.21.118, 3.4.21.12, 3.4.21.19, 3.4.21.2, 3.4.21.20, 3.4.21.25, 3.4.21.26, 3.4.21.3, 3.4.21.34, 3.4.21.35, 3.4.21.36, 3.4.21.37, 3.4.21.39, 3.4.21.4, 3.4.21.48, 3.4.21.49, 3.4.21.50, 3.4.21.53, 3.4.21.57, 3.4.21.59, 3.4.21.61, 3.4.21.62, 3.4.21.63, 3.4.21.64, 3.4.21.65, 3.4.21.66, 3.4.21.67, 3.4.21.70, 3.4.21.71, 3.4.21.76, 3.4.21.78, 3.4.21.79, 3.4.21.80, 3.4.21.81, 3.4.21.82, 3.4.21.90, 3.4.21.91, 3.4.21.92, 3.4.21.93, 3.4.21.94, 3.4.21.96, 3.4.21.97, 3.4.21.99, 3.4.22.1, 3.4.22.10, 3.4.22.15, 3.4.22.16, 3.4.22.2, 3.4.22.25, 3.4.22.27, 3.4.22.3, 3.4.22.30, 3.4.22.31, 3.4.22.32, 3.4.22.33, 3.4.22.34, 3.4.22.35, 3.4.22.37, 3.4.22.38, 3.4.22.39, 3.4.22.41, 3.4.22.42, 3.4.22.43, 3.4.22.44, 3.4.22.46, 3.4.22.47, 3.4.22.48, 3.4.22.50, 3.4.22.51, 3.4.22.52, 3.4.22.6, 3.4.22.67, 3.4.22.7, 3.4.22.8, 3.4.23.1, 3.4.23.12, 3.4.23.16, 3.4.23.18, 3.4.23.19, 3.4.23.2, 3.4.23.20, 3.4.23.21, 3.4.23.22, 3.4.23.23, 3.4.23.24, 3.4.23.25, 3.4.23.26, 3.4.23.28, 3.4.23.29, 3.4.23.3, 3.4.23.30, 3.4.23.31, 3.4.23.32, 3.4.23.34, 3.4.23.40, 3.4.23.41, 3.4.23.42, 3.4.23.44, 3.4.23.47, 3.4.23.49, 3.4.23.5, 3.4.24.1, 3.4.24.11, 3.4.24.12, 3.4.24.15, 3.4.24.17, 3.4.24.18, 3.4.24.20, 3.4.24.21, 3.4.24.22, 3.4.24.23, 3.4.24.24, 3.4.24.25, 3.4.24.26, 3.4.24.27, 3.4.24.28, 3.4.24.29, 3.4.24.30, 3.4.24.31, 3.4.24.33, 3.4.24.34, 3.4.24.35, 3.4.24.36, 3.4.24.37, 3.4.24.38, 3.4.24.39, 3.4.24.40, 3.4.24.41, 3.4.24.42, 3.4.24.43, 3.4.24.44, 3.4.24.45, 3.4.24.46, 3.4.24.47, 3.4.24.48, 3.4.24.49, 3.4.24.50, 3.4.24.51, 3.4.24.52, 3.4.24.53, 3.4.24.54, 3.4.24.6, 3.4.24.60, 3.4.24.61, 3.4.24.62, 3.4.24.63, 3.4.24.65, 3.4.24.66, 3.4.24.67, 3.4.24.69, 3.4.24.72, 3.4.24.73, 3.4.24.74, 3.4.24.78, 3.4.24.81, 3.4.24.83, 3.4.24.85, 3.4.25.1, 5.3.4.1 | MetaCyc_GJCO_37_MONOMER or MetaCyc_GJCO_168_MONOMER or MetaCyc_GJCO_629_MONOMER or MetaCyc_GJCO_291_MONOMER | -
MNXR61739_i | H2O + a peptide <=> an L-amino acid + a peptide | intracellular | 3.4.11.1, 3.4.11.14, 3.4.11.16, 3.4.11.9, 3.4.16.5, 3.4.17.1, 3.4.17.18, 3.4.17.19 | MetaCyc_GJCO_727_MONOMER | -
MNXR61786_i | H2O + a peptide with a leader sequence <=> a leader sequence + a peptide | intracellular | 3.4.21.89 | MetaCyc_GJCO_158_MONOMER or MetaCyc_GJCO_548_MONOMER or MetaCyc_GJCO_694_MONOMER | -
MNXR63863_i | a peptide <=> a cleaved lipoprotein signal peptide + H2O | intracellular | 3.4.21.- | MetaCyc_GJCO_548_MONOMER or MetaCyc_GJCO_694_MONOMER | -
MNXR61783_i | oligopeptide <=> a peptide | intracellular | 3.4.21.83, 3.4.24.16, 3.4.24.70 | MetaCyc_GJCO_291_MONOMER or MetaCyc_GJCO_376_MONOMER | -
MNXR61807_i | H2O + protein polypeptide chain <=> a peptide | intracellular | 3.4.24.-, 3.4.24.55, 3.4.24.76, 3.4.24.77 | MetaCyc_GJCO_291_MONOMER | -
MNXR61856_i | 2 H(+) + an N-acylated amino acid + a peptide <=> an N-acylated peptide + H2O | intracellular | 3.4.19.1 | MetaCyc_GJCO_603_MONOMER | -
MNXR20038_i | a protein with correct disulfide bonds <=> a protein with incorrect disulfide bonds | intracellular | 5.3.4.1 | MetaCyc_GJCO_37_MONOMER | -
MNXR19655_i | DNA combined with exogenous DNA to form a recombinational junction <=> resolution of recombinational junction formation of two intact strands | intracellular | 3.1.22.4 | MetaCyc_GJCO_161_MONOMER | -
MNXR24194_i | a DNA segment <=> a DNA segment in reverse orientation | intracellular | 5.99.1.- | MetaCyc_GJCO_553_MONOMER or MetaCyc_GJCO_1145_MONOMER | -
MNXR62919_i | H2O + phosphatidylglycerophosphate (1-octadecenoyl(9Z), 2-palmitoyl) <=> phosphate + 1-18:1-2-16:0-phosphatidylglycerol | intracellular | 3.1.3.27 | MetaCyc_GJCO_1127_MONOMER | -
MNXR20028_i | a 3'-terminal unsaturated sugar + a 5'-phosphopolynucleotide <=> a DNA containing abasic site | intracellular | 4.2.99.18 | MetaCyc_GJCO_1118_MONOMER | -
MNXR22021_i | H2O + salicyl-6-hydroxy-2-cyclohexene-on-oyl <=> H(+) + salicyl alcohol + 6-hydroxy-2-cyclohexen-one-carboxylate | intracellular | 3.1.1.1 | MetaCyc_GJCO_1116_MONOMER | -
MNXR22022_i | H2O + benzyl-6-hydroxy-2-cyclohexene-on-oyl <=> H(+) + benzyl alcohol + 6-hydroxy-2-cyclohexen-one-carboxylate | intracellular | 3.1.1.1 | MetaCyc_GJCO_1116_MONOMER | -
MNXR22237_i | H2O + an all-trans-retinyl ester <=> oleate + all-trans-retinol | intracellular | 3.1.1.1 | MetaCyc_GJCO_1116_MONOMER | -
MNXR62209_i | H2O + methyl (-)-jasmonate <=> H(+) + methanol + jasmonate | intracellular | 3.1.1.1 | MetaCyc_GJCO_1116_MONOMER | -
MNXR21002_i | H(+) + methanol + indole-3-acetate <=> methyl indole-3-acetate + H2O | intracellular | 3.1.1.1 | MetaCyc_GJCO_1116_MONOMER | -
MNXR24752_i | H(+) + methanol + salicylate <=> methyl salicylate + H2O | intracellular | 3.1.1.1 | MetaCyc_GJCO_1116_MONOMER | -
MNXR63891_i | 2-amino-3-hydroxybutanoic acid <=> glycine + acetaldehyde | intracellular | 4.1.2.5 | MetaCyc_GJCO_1115_MONOMER | -
MNXR63104_i | H2O + neolinustatin <=> beta-D-glucose + lotaustralin | intracellular | 3.2.1.21 | MetaCyc_GJCO_1052_MONOMER | -
MNXR19791_i | beta-D-glucose + a 1,4-β-D-glucan <=> a 1,4-β-D-glucan | intracellular | 3.2.1.74 | MetaCyc_GJCO_1052_MONOMER | -
MNXR23025_i | H2O + cis-beta-D-glucosyl-2-hydroxycinnamate <=> beta-D-glucose + cis-2-coumarate | intracellular | 3.2.1.21 | MetaCyc_GJCO_1052_MONOMER | -
cellobiose glucohydrolase | 2 beta-D-glucose <=> beta-cellobiose + H2O | intracellular | 3.2.1.108, 3.2.1.21, 3.2.1.74 | MetaCyc_GJCO_1052_MONOMER | -
MNXR63102_i | H2O + (R)-4-hydroxymandelonitrile beta-D-glucoside <=> beta-D-glucose + hydrogen cyanide + 4-hydroxybenzaldehyde | intracellular | 3.2.1.21 | MetaCyc_GJCO_1052_MONOMER | -
MNXR63103_i | H2O + linustatin <=> beta-D-glucose + linamarin | intracellular | 3.2.1.21 | MetaCyc_GJCO_1052_MONOMER | -
MNXR49061_i | beta-D-glucose + a non glucosylated glucose acceptor <=> beta-D-glucoside + H2O | intracellular | 3.2.1.21 | MetaCyc_GJCO_1052_MONOMER | -
MNXR62606_i | H2O + Asn-tRNA(Asn) <=> 2 H(+) + L-asparagine zwitterion + tRNA(Asn) | intracellular | 3.1.1.29 | MetaCyc_GJCO_910_MONOMER | -
MNXR61873_i | H2O + N-substituted aminoacyl-tRNA <=> an N-substituted amino acid + polynucleotide | intracellular | 3.1.1.29 | MetaCyc_GJCO_910_MONOMER | -
MNXR63871_i | ADP + single-stranded DNA + phosphate <=> a supercoiled duplex DNA + ATP | intracellular | - | MetaCyc_GJCO_793_MONOMER or MetaCyc_GJCO_889_MONOMER | -
MNXR61838_i | ATP + double-stranded DNA <=> a negatively supercoiled DNA + ADP + phosphate | intracellular | 5.99.1.3 | MetaCyc_GJCO_100_MONOMER or MetaCyc_GJCO_266_MONOMER or MetaCyc_GJCO_871_MONOMER | -
MNXR20040_i | a negatively supercoiled DNA <=> a relaxed DNA | intracellular | 5.99.1.2 | MetaCyc_GJCO_100_MONOMER or MetaCyc_GJCO_304_MONOMER or MetaCyc_GJCO_447_MONOMER | -
MNXR9193_i | a tRNA pseudouridine32 <=> a tRNA uridine32 | intracellular | 5.4.99.28 | MetaCyc_GJCO_345_MONOMER or MetaCyc_GJCO_796_MONOMER | -
MNXR9197_i | a 23S rRNA pseudouridine2457 <=> a 23S rRNA uridine2457 | intracellular | 5.4.99.20 | MetaCyc_GJCO_345_MONOMER or MetaCyc_GJCO_796_MONOMER | -
MNXR9199_i | a pseudouridine2605 in 23S rRNA <=> a 23S rRNA uridine2605 | intracellular | 5.4.99.22 | MetaCyc_GJCO_345_MONOMER or MetaCyc_GJCO_796_MONOMER | -
MNXR21745_i | a 23S rRNA pseudouridine955/2504/2580 <=> a 23S rRNA uridine955/2504/2580 | intracellular | 5.4.99.24 | MetaCyc_GJCO_345_MONOMER or MetaCyc_GJCO_796_MONOMER | -
MNXR9198_i | a 23S rRNA pseudouridine2604 <=> a uridine2604 in 23S rRNA | intracellular | 5.4.99.21 | MetaCyc_GJCO_345_MONOMER or MetaCyc_GJCO_796_MONOMER | -
MNXR21744_i | a 23S rRNA pseudouridine1911/1915/1917 <=> a 23S rRNA uridine1911/1915/1917 | intracellular | 5.4.99.23 | MetaCyc_GJCO_345_MONOMER or MetaCyc_GJCO_796_MONOMER | -
MNXR2316_i | (6R)-5,10-methenyltetrahydrofolate + ADP + phosphate <=> (6S)-5-formyltetrahydrofolate(2-) + ATP | intracellular | 6.3.3.2 | MetaCyc_GJCO_760_MONOMER | -
MNXR61951_i | H(+) + dTDP + alpha-D-FucNAc4-(1->4)-beta-D-ManNAcA-(1->4)-D-GlcNAc-undecaprenyl diphosphate <=> beta-D-ManNAcA-(1->4)-alpha-D-GlcNAc-1-diphospho-ditrans,octacis-undecaprenol + dTDP-4-acetamido-4,6-dideoxy-D-galactose | intracellular | 2.4.1.- | - | -
MNXR24160_i | L-cysteine zwitterion + an L-cysteine desulfurase <=> L-alanine zwitterion + an [L-cysteine desulfurase]-S-sulfanyl-L-cysteine | intracellular | 2.8.1.7 | MetaCyc_GJCO_720_MONOMER | -
MNXR61974_i | H(+) + 2,4-dinitrophenyl-S-glutathione + Cl(-) <=> 1-chloro-2,4-dinitrobenzene + glutathione | intracellular | 2.5.1.18 | MetaCyc_GJCO_674_MONOMER | -
MNXR63158_i | glutathione + 4-hydroxynon-2-enal <=> 4-hydroxy-2-nonenal-glutathione conjugate | intracellular | 2.5.1.18 | MetaCyc_GJCO_674_MONOMER | -
MNXR20437_i | glutathione + RX <=> HX + a glutathione-toxin conjugate | intracellular | 2.5.1.18 | MetaCyc_GJCO_674_MONOMER | -
Formyl-L-methionyl peptide amidohydrolase | H2O + formyl-L-methionyl peptide <=> H(+) + formate + methionyl peptide | intracellular | 3.5.1.88 | MetaCyc_GJCO_82_MONOMER or MetaCyc_GJCO_272_MONOMER or MetaCyc_GJCO_666_MONOMER | -
GTP 7,8-8,9-dihydrolase | H2O + GTP <=> H(+) + formate + 7,8-dihydroneopterin 3'-triphosphate(4-) | intracellular | 3.5.4.16 | MetaCyc_GJCO_105_MONOMER or MetaCyc_GJCO_528_MONOMER | -
MNXR20037_i | a cis-Δ3-decenoyl-[acp] <=> a trans-Δ2-decenoyl-[acp] | intracellular | 5.3.3.14 | - | -
MNXR62348_i | a peptidoglycan dimer (meso-diaminopimelate containing) + 2 H2O <=> a peptidoglycan with D,D cross-links (meso-diaminopimelate containing) + 2 D-alanine zwitterion + Undecaprenyl diphosphate | intracellular | 3.4.16.4 | MetaCyc_GJCO_844_MONOMER | -
MNXR21182_i | 4 H2O + 2 a peptidoglycan dimer (mycobacteria) <=> H(+) + a peptidoglycan with D,D cross-links (mycobacteria) + 4 D-alanine zwitterion + ω, mono-trans,octa-cis-decaprenyl diphosphate | intracellular | - | - | -
MNXR21372_i | H(+) + ω, mono-trans,octa-cis-decaprenyl diphosphate + a peptidoglycan dimer (mycobacteria) <=> 2 N-acetylglucosamine--N-acetylmuramyl-(pentapeptide) pyrophosphoryl-decaprenol | intracellular | 2.4.1.- | - | -
MNXR21181_i | 4 H2O + 2 a peptidoglycan dimer (mycobacteria) <=> H(+) + a peptidoglycan with L,D cross-links (mycobacteria) + 4 D-alanine zwitterion + ω, mono-trans,octa-cis-decaprenyl diphosphate | intracellular | - | - | -
MNXR61525_i | undecaprenyldiphosphonato-N-acetyl-(N-acetylglucosaminyl)muramoyl-L-alanyl-gamma-D-glutamyl-L-lysyl-D-alanyl-D-alanine + peptidoglycan <=> peptidoglycan + Undecaprenyl diphosphate | intracellular | 2.4.1.129 | MetaCyc_GJCO_1204_MONOMER | -
MNXR61699_i | H2O + peptidoglycan <=> N-acetyl-D-glucosamine + a peptidoglycan with cleaved N-acetyl-glucosamine | intracellular | 3.2.1.17 | MetaCyc_GJCO_725_MONOMER or MetaCyc_GJCO_1248_MONOMER | -
MNXR63920_i | H(+) + a peptidoglycan dimer (meso-diaminopimelate containing) + Undecaprenyl diphosphate <=> 2 N-acetylmuramoyl-L-alanyl-D-glutamyl-meso-2,6-diaminopimelyl-D-alanyl-D-alanine-diphosphoundecaprenyl-N-acetylglucosamine | intracellular | 2.4.1.129 | MetaCyc_GJCO_841_MONOMER | -
MNXR49556_i | an epoxyqueuosine34 in tRNA <=> queuosine at position 34 of a tRNA | intracellular | - | - | -
MNXR20621_i | 2 H2O + 2 a phenoxyl radical of a phenolic donor <=> a phenolic donor + hydrogen peroxide | intracellular | 1.11.1.7 | MetaCyc_GJCO_450_MONOMER | -
Adenosine 3',5'-bisphosphate 3'-phosphohydrolase | H2O + adenosine 3',5'-bisphosphate <=> AMP + phosphate | intracellular | 3.1.3.7 | MetaCyc_GJCO_400_MONOMER | -
RXN-13908 | 10-formyltetrahydrofolate-4a-carbinolamine: C20H21N7O8 <=> q-10-formyldihydrofolate: C20H19N7O7 + H2O | intracellular | - | MetaCyc_GJCO_315_MONOMER | -
MNXR24217_i | a peptidoglycan polymer <=> a peptidoglycan polymer with GlcNAc end + a peptidoglycan polymer with 1,6-anhydromuropeptide end | intracellular | 3.2.1.- | MetaCyc_GJCO_550_MONOMER or MetaCyc_GJCO_768_MONOMER or MetaCyc_GJCO_1312_MONOMER | -
MNXR62026_i | (6S)-5,6,7,8-tetrahydrofolate + N-formylmethionyl-tRNA(fMet) <=> 10-formyltetrahydrofolate(2-) + L-methionyl-tRNA(fMet) | intracellular | 2.1.2.9 | MetaCyc_GJCO_273_MONOMER | -
beta-Lactamhydrolase | beta-lactam + H2O <=> a substituted β-amino acid | intracellular | 3.5.2.6 | MetaCyc_GJCO_1293_MONOMER | -
MNXR63873_i | single-stranded DNA <=> a short RNA Segment | intracellular | 2.7.7.- | MetaCyc_GJCO_1278_MONOMER | -
MNXR48354_i | a tRNA pseudouridine38-40 <=> a tRNA uridine38-40 | intracellular | 5.4.99.12 | MetaCyc_GJCO_658_MONOMER or MetaCyc_GJCO_1276_MONOMER | -
BIOMASS_REACTION | glycine + L-tyrosine zwitterion + L-aspartate(1-) + L-lysinium(1+) + L-threonine zwitterion + L-isoleucine zwitterion + L-leucine zwitterion + L-valine zwitterion + L-argininium(1+) + L-asparagine zwitterion + glutamate(1-) + L-glutamine zwitterion + L-proline + L-histidine zwitterion + L-alanine zwitterion + L-serine + L-cysteine zwitterion + L-methionine zwitterion + L-phenylalanine + L-tryptophan zwitterion + AMP + GMP(3-) + CMP + UMP(2-) + dAMP + dGMP(2-) + dCMP(2-) + dTMP + glycogen + ATP => ADP + phosphate + biomass | biomass | - | - | -
MNXR19827_i | polypeptide <=> 2 polypeptide | intracellular | 3.4.11.-, 3.4.11.2, 3.4.21.- | MetaCyc_GJCO_168_MONOMER | -
MNXR61899_i | cellulose + UDP <=> cellulose + UDP-D-glucose(2-) | intracellular | 2.4.1.12 | MetaCyc_GJCO_290_MONOMER | -